Non-homologous end-joining - Papilio polytes (common Mormon)
KEGG pathway ppot03450
Organism: Papilio polytes (common Mormon) (Eukaryotes > Animals > Insects > Lepidoptera)
The steps and any description are KEGG's general ones. This genome's genes are matched to them by orthology.
Class: Genetic Information Processing > Replication and repair

## Genes
  Irbp (106102159): X-ray repair cross-complementing protein 6 [K10884]
  106105091: X-ray repair cross-complementing protein 5-like [K10885]
  106105274: X-ray repair cross-complementing protein 5-like isoform X1 [K10885]
  106108155: protein artemis-like [K10887; EC 3.1.-.-]
  DNAlig4 (106099293): DNA ligase 4 [K10777; EC 6.5.1.1]
  106110474: DNA repair protein XRCC4-like [K10886]
  rad50 (106107631): DNA repair protein RAD50 [K10866; EC 3.6.-.-]
  Fen1 (106102842): flap endonuclease 1 [K04799; EC 3.1.-.-]
